Organism: Sphingomonas sanxanigenens DSM 19645 = NX02. Proteins placed by automatic annotation (unreviewed entries).

Member: cellulose synthase (UDP-forming) (EC 2.4.1.12). Genes: NX02_16120 (W0AAD7)
  [(1->4)-beta-D-glucosyl](n) + UDP-alpha-D-glucose = [(1->4)-beta-D-glucosyl](n+1) + UDP + H(+) [RHEA:19929]
Other members. Genes: NX02_16125 (W0AGX5)

Pathway: bacterial cellulose biosynthesis (glycan metabolism) in Sphingomonas sanxanigenens DSM 19645 = NX02.
